Selenocysteinyl-tRNA(Sec) biosynthesis in Massilia atriviolacea

Class: Aminoacyl-tRNA biosynthesis. Proteins placed by automatic annotation (unreviewed entries).

Sub-pathway: L-seryl-tRNA(Sec) from L-serine and tRNA(Sec)
Step 1 of 1: serine--tRNA ligase (EC 6.1.1.11). Genes: serS (EJB06_23490, A0A430HGH1)
  tRNA(Sec) + L-serine + ATP = L-seryl-tRNA(Sec) + AMP + diphosphate + H(+) [RHEA:42580]
  tRNA(Ser) + L-serine + ATP = L-seryl-tRNA(Ser) + AMP + diphosphate + H(+) [RHEA:12292]
